Regulon: OB12G20900 targets
Species: Oryza brachyantha
Database: PlantRegMap
Method: promoter motif matches that lie in conserved elements or pass the FunTFBS conservation filter

Targets with a functional binding site (FunTFBS) (39):
OB03G32550, OB10G22070, OB04G31790, OB01G25290, OB07G27580, OB03G13130, OB12G19210, OB05G31020, OB11G22120, OB03G27380, OB06G32690, OB01G49490, OB06G31380, OB08G30440, OB11G10330, OB12G23260, OB07G19090, OB07G10840, OB02G12440, OB07G32090, OB03G40310, OB01G15100, OB11G13310, OB02G11680, OB07G10380,
OB12G17020, OB04G16650, OB12G10860, OB11G10070, OB02G35760, OB07G26000, OB01G14010, OB01G13030, OB04G13670, OB03G37380, OB11G14560, OB01G15630, OB01G47510, OB10G16000

Targets with a motif in a conserved element (53):
OB08G22390, OB01G31560, OB09G23360, OB05G18600, OB03G21730, OB05G26400, OB05G34810, OB11G11650, OB09G22800, OB10G15030, EPlOBRG00000000313, OB03G41670, OB10G25660, OB07G23540, OB06G20260, OB06G20160, OB12G26380, OB06G17990, OB09G15610, OB06G31730, OB11G25920, OB09G19280, OB05G30890, OB09G21120, OB01G25330,
OB03G42510, OB10G24100, OB02G32850, OB06G23130, OB08G17220, OB07G12770, OB05G25840, OB06G35320, OB08G11900, OB02G15630, OB01G31400, OB03G37870, OB03G10450, OB02G15410, OB07G11600, OB01G39570, OB05G30920, OB01G36590, OB12G11310, OB05G19290, OB09G15620, OB09G19290, OB03G43500, OB01G49000, OB12G26710,
OB07G23040, OB03G44400, OB08G12430
